L-lysine biosynthesis via AAA pathway in Pelagimonas phthalicica

Class: Amino-acid biosynthesis. Proteins placed by automatic annotation (unreviewed entries).

Sub-pathway: L-lysine from L-alpha-aminoadipate (fungal route)
Step 3 of 3: saccharopine dehydrogenase (NAD(+), L-lysine-forming) (EC 1.5.1.7). Genes: TRP8649_00850 (A0A238J8P7)
  L-saccharopine + NAD(+) + H2O = L-lysine + 2-oxoglutarate + NADH + H(+) [RHEA:12440]
